Organism: Aquilegia oxysepala
Source: MapMan bin assignment (PLAZA 5.0)

Genes assigned to this bin (1):
- Aqoxy1G01031

MapMan bin: Carbohydrate metabolism > starch metabolism > degradation > dephosphorylation > phosphoglucan phosphatase (SEX4)
Identifier: 3.2.3.2.1
Parent bin: Carbohydrate metabolism > starch metabolism > degradation > dephosphorylation
